MapMan bin: Vesicle trafficking > post-Golgi trafficking > clathrin coated vesicle (CCV) machinery > AP-2 cargo adaptor complex > large subunit beta (AP1/2B)
Species: Coffea canephora
Database: MapMan bin assignment (PLAZA 5.0)
Identifier: 22.3.1.3.2
Parent bin: Vesicle trafficking > post-Golgi trafficking > clathrin coated vesicle (CCV) machinery > AP-2 cargo adaptor complex

Genes assigned to this bin (1):
- Cc08_g15000
